Organism: Lactobacillus rodentium. Proteins placed by automatic annotation (unreviewed entries).

Sub-pathway: 5-phospho-alpha-D-ribose 1-diphosphate from D-ribose 5-phosphate (route I)
Step 1 of 1: ribose-phosphate diphosphokinase (EC 2.7.6.1). Genes: prsA (LrDSM24759_13510, A0A2Z6TRH9)
  D-ribose 5-phosphate + ATP = 5-phospho-alpha-D-ribose 1-diphosphate + AMP + H(+) [RHEA:15609]

Pathway: 5-phospho-alpha-D-ribose 1-diphosphate biosynthesis (metabolic intermediate biosynthesis) in Lactobacillus rodentium.
